Organism: Tripterygium wilfordii
Source: MapMan bin assignment (PLAZA 5.0)

Genes assigned to this bin (9):
TWI14G0043, TWI14G0665, TWI14G1034, TWI14G1299, TWI23G0457, TWI23G1250, TWI32G0784, TWI59G1040, TWI60G1437

MapMan bin: Phytohormone action > brassinosteroid > perception and signal transduction > receptor complex > co-receptor protein kinase (BAK/SERK)
Identifier: 11.3.2.1.2
Parent bin: Phytohormone action > brassinosteroid > perception and signal transduction > receptor complex
